Nucleotide interconversion in Clostridium isatidis DSM 15098
Subsystem of AGORA2 Clostridium isatidis DSM 15098, a genome-scale metabolic model of Clostridium isatidis DSM 15098, version 2.01. It holds 53 reactions and 27 genes.

- AMP + ATP <-> 2 ADP in the cytosol. Adenylate Kinase (EC 2.7.4.3), encoded by Clostridium_isatidis_DSM_15098__.RAST.CDS.246.
- AMP + triphosphate(5-) <-> ADP + Diphosphate in the cytosol. adenylate kinase (Inorganic triphosphate) (EC 2.7.4.3), encoded by Clostridium_isatidis_DSM_15098__.RAST.CDS.246.
- ATP -> 3,5-cyclic AMP(1-) + Diphosphate in the cytosol. Adenylate Cyclase (EC 4.6.1.1), encoded by Clostridium_isatidis_DSM_15098__.RAST.CDS.1720 or Clostridium_isatidis_DSM_15098__.RAST.CDS.1720.
- ADPribose + Water -> AMP + 2 proton + alpha-D-Ribose 5-phosphate in the cytosol. ADPribose Diphosphatase (EC 3.6.1.13), encoded by Clostridium_isatidis_DSM_15098__.RAST.CDS.948 or Clostridium_isatidis_DSM_15098__.RAST.CDS.1695.
- Water + adenosine 3,5-bismonophosphate(4-) -> AMP + hydrogenphosphate in the cytosol. 3, 5-Bisphosphate Nucleotidase (EC 3.1.3.7, 3.1.3.97), no gene assigned.
- ATP + Cytidine -> ADP + CMP + proton in the cytosol. ATPcytidine 5-Phosphotransferase (EC 2.7.1.213, 2.7.1.48), encoded by Clostridium_isatidis_DSM_15098__.RAST.CDS.1176 or Clostridium_isatidis_DSM_15098__.RAST.CDS.1713.
- Cytidine + GTP -> CMP + GDP + proton in the cytosol. cytidine kinase (GTP) (EC 2.7.1.213, 2.7.1.48), encoded by Clostridium_isatidis_DSM_15098__.RAST.CDS.1176 or Clostridium_isatidis_DSM_15098__.RAST.CDS.1713.
- ATP + CMP <-> ADP + CDP in the cytosol. Cytidylate Kinase (CMP) (EC 2.7.4.14, 2.7.4.25), encoded by Clostridium_isatidis_DSM_15098__.RAST.CDS.863.
- ATP + CDP <-> ADP + CTP in the cytosol. Nucleoside-Diphosphate Kinase (ATP:CDP) (EC 2.7.4.6), encoded by Clostridium_isatidis_DSM_15098__.RAST.CDS.1869.
- CTP + Reduced thioredoxin -> dCTP + Water + Oxidized thioredoxin in the cytosol. ribonucleoside-triphosphate reductase (CTP) (EC 1.17.4.2), encoded by Clostridium_isatidis_DSM_15098__.RAST.CDS.86 or Clostridium_isatidis_DSM_15098__.RAST.CDS.600.
- ATP + dCDP <-> ADP + dCTP in the cytosol. Nucleoside-Diphosphate Kinase (ATP:dCDP) (EC 2.7.4.6), encoded by Clostridium_isatidis_DSM_15098__.RAST.CDS.1869.
- CDP + Reduced thioredoxin -> dCDP + Water + Oxidized thioredoxin in the cytosol. Ribonucleoside-Diphosphate Reductase (CDP) (EC 1.17.4.1), encoded by Clostridium_isatidis_DSM_15098__.RAST.CDS.270 or Clostridium_isatidis_DSM_15098__.RAST.CDS.269.
- ATP + dCMP <-> ADP + dCDP in the cytosol. Cytidylate Kinase (dCMP) (EC 2.7.4.13, 2.7.4.14, 2.7.4.25), encoded by Clostridium_isatidis_DSM_15098__.RAST.CDS.863.
- ATP + Deoxyuridine -> ADP + dUMP + proton in the cytosol. Deoxyuridine Kinase (ATP:Deoxyuridine) (EC 2.7.1.145, 2.7.1.21), encoded by Clostridium_isatidis_DSM_15098__.RAST.CDS.2337.
- dUMP + 5,10-Methylenetetrahydrofolate -> 7,8-Dihydrofolate + dTMP in the cytosol. Thymidylate Synthase (EC 2.1.1.45), encoded by Clostridium_isatidis_DSM_15098__.RAST.CDS.2639.
- ATP + dTMP -> ADP + dTDP in the cytosol. DTMP Kinase (EC 2.7.4.12, 2.7.4.13, 2.7.4.9), encoded by Clostridium_isatidis_DSM_15098__.RAST.CDS.181.
- ATP + dTDP <-> ADP + dTTP in the cytosol. Nucleoside-Diphosphate Kinase (ATP:dTDP) (EC 2.7.4.6), encoded by Clostridium_isatidis_DSM_15098__.RAST.CDS.1869.
- Deoxyuridine + hydrogenphosphate <-> 2-Deoxy-D-ribose 1-phosphate + uracil in the cytosol. Deoxyuridine Phosphorylase (EC 2.4.2.1, 2.4.2.2, 2.4.2.3, 2.4.2.4), encoded by (Clostridium_isatidis_DSM_15098__.RAST.CDS.737 or Clostridium_isatidis_DSM_15098__.RAST.CDS.143) or Clostridium_isatidis_DSM_15098__.RAST.CDS.840.
- ATP + GDP <-> ADP + GTP in the cytosol. Nucleoside-Diphosphate Kinase (ATP:GDP) (EC 2.7.4.6), encoded by Clostridium_isatidis_DSM_15098__.RAST.CDS.1869.
- ATP + UDP <-> ADP + UTP in the cytosol. Nucleoside-Diphosphate Kinase (ATP:UDP) (EC 2.7.4.6), encoded by Clostridium_isatidis_DSM_15098__.RAST.CDS.1869.
- ATP + Ammonium + UTP -> ADP + CTP + 2 proton + hydrogenphosphate in the cytosol. CTP Synthase (NH3) (EC 6.3.4.2), encoded by Clostridium_isatidis_DSM_15098__.RAST.CDS.2467.
- Cytidine + UTP -> CMP + proton + UDP in the cytosol. UTPcytidine 5-phosphotransferase (EC 2.7.1.48), encoded by Clostridium_isatidis_DSM_15098__.RAST.CDS.1176 or Clostridium_isatidis_DSM_15098__.RAST.CDS.1713.
- Reduced thioredoxin + UTP -> dUTP + Water + Oxidized thioredoxin in the cytosol. ribonucleoside-triphosphate reductase (UTP) (EC 1.17.4.2), encoded by Clostridium_isatidis_DSM_15098__.RAST.CDS.86 or Clostridium_isatidis_DSM_15098__.RAST.CDS.600.
- ATP + dUDP <-> ADP + dUTP in the cytosol. Nucleoside-Diphosphate Kinase (ATP:dUDP) (EC 2.7.4.6), encoded by Clostridium_isatidis_DSM_15098__.RAST.CDS.1869.
- AMP + Water -> Adenosine + hydrogenphosphate in the cytosol. 5-Nucleotidase (AMP) (EC 3.1.3.5), encoded by Clostridium_isatidis_DSM_15098__.RAST.CDS.554.
- Adenosine + hydrogenphosphate <-> Adenine + alpha-D-Ribose 1-phosphate in the cytosol. Purine-Nucleoside Phosphorylase (Adenosine) (EC 2.4.2.1), encoded by Clostridium_isatidis_DSM_15098__.RAST.CDS.737 or Clostridium_isatidis_DSM_15098__.RAST.CDS.143.
- Adenine + Water + proton -> Hypoxanthine + Ammonium in the cytosol. adenine deaminase (EC 3.5.4.2), encoded by Clostridium_isatidis_DSM_15098__.RAST.CDS.1368.
- hydrogenphosphate + xanthosine <-> alpha-D-Ribose 1-phosphate + Xanthine in the cytosol. Purine-Nucleoside Phosphorylase (Xanthosine) (EC 2.4.2.-, 2.4.2.1), encoded by Clostridium_isatidis_DSM_15098__.RAST.CDS.737 or Clostridium_isatidis_DSM_15098__.RAST.CDS.143.
- ADP + Reduced thioredoxin -> dADP + Water + Oxidized thioredoxin in the cytosol. Ribonucleoside-Diphosphate Reductase (ADP) (EC 1.17.4.1), encoded by Clostridium_isatidis_DSM_15098__.RAST.CDS.270 or Clostridium_isatidis_DSM_15098__.RAST.CDS.269.
- dATP + GMP <-> dADP + GDP in the cytosol. guanylate kinase (GMPdATP) (EC 2.7.4.8), encoded by Clostridium_isatidis_DSM_15098__.RAST.CDS.1150.
- ATP + dADP <-> ADP + dATP in the cytosol. Nucleoside-Diphosphate Kinase (ATP:dADP) (EC 2.7.4.6), encoded by Clostridium_isatidis_DSM_15098__.RAST.CDS.1869.
- ATP + dAMP(2-) <-> ADP + dADP in the cytosol. ATP:AMP Phosphotransferase Ec:2.7.4.11, encoded by Clostridium_isatidis_DSM_15098__.RAST.CDS.246.
- GDP + Reduced thioredoxin -> dGDP + Water + Oxidized thioredoxin in the cytosol. Ribonucleoside-Diphosphate Reductase (GDP) (EC 1.17.4.1), encoded by Clostridium_isatidis_DSM_15098__.RAST.CDS.270 or Clostridium_isatidis_DSM_15098__.RAST.CDS.269.
- ATP + dGMP <-> ADP + dGDP in the cytosol. Deoxyguanylate Kinase (dGMP:ATP) (EC 2.7.4.12, 2.7.4.13, 2.7.4.8), encoded by Clostridium_isatidis_DSM_15098__.RAST.CDS.1150.
- ATP + dGDP <-> ADP + dGTP in the cytosol. Nucleoside-Diphosphate Kinase (ATP:dGDP) (EC 2.7.4.6), encoded by Clostridium_isatidis_DSM_15098__.RAST.CDS.1869.
- Reduced thioredoxin + UDP -> dUDP + Water + Oxidized thioredoxin in the cytosol. Ribonucleoside-Diphosphate Reductase (UDP) (EC 1.17.4.1), encoded by Clostridium_isatidis_DSM_15098__.RAST.CDS.270 or Clostridium_isatidis_DSM_15098__.RAST.CDS.269.
- ATP + Reduced thioredoxin -> dATP + Water + Oxidized thioredoxin in the cytosol. ribonucleoside-triphosphate reductase (ATP) (EC 1.17.4.2), encoded by Clostridium_isatidis_DSM_15098__.RAST.CDS.86 or Clostridium_isatidis_DSM_15098__.RAST.CDS.600.
- GTP + Reduced thioredoxin -> dGTP + Water + Oxidized thioredoxin in the cytosol. ribonucleoside-triphosphate reductase (GTP) (EC 1.17.4.2), encoded by Clostridium_isatidis_DSM_15098__.RAST.CDS.86 or Clostridium_isatidis_DSM_15098__.RAST.CDS.600.
- ATP + Thymidine -> ADP + dTMP + proton in the cytosol. Thymidine Kinase (ATP:Thymidine) (EC 2.7.1.145, 2.7.1.21), encoded by Clostridium_isatidis_DSM_15098__.RAST.CDS.2337.
- ATP + UMP -> ADP + UDP in the cytosol. uridylate kinase (UMP) (EC 2.7.4.22), no gene assigned.
- L-aspartate + GTP + IMP -> N6-(1,2-Dicarboxyethyl)-AMP + GDP + 2 proton + hydrogenphosphate in the cytosol. Adenylosuccinate Synthase (EC 6.3.4.4), encoded by Clostridium_isatidis_DSM_15098__.RAST.CDS.1056.
- Cytidine + ITP(3-) -> CMP + proton + IDP(3-) in the cytosol. ITPcytidine 5-phosphotransferase (EC 2.7.4.14), encoded by Clostridium_isatidis_DSM_15098__.RAST.CDS.863.
- ATP + IDP(3-) <-> ADP + ITP(3-) in the cytosol. Nucleoside-Diphosphate Kinase (ATP:IDP) (EC 2.7.4.6), encoded by Clostridium_isatidis_DSM_15098__.RAST.CDS.1869.
- ATP + 2-deoxyadenosine -> ADP + dAMP(2-) + proton in the cytosol. Deoxyadenosine Kinase (EC 2.7.1.145, 2.7.1.74, 2.7.1.76), encoded by Clostridium_isatidis_DSM_15098__.RAST.CDS.1822 and Clostridium_isatidis_DSM_15098__.RAST.CDS.1822.
- dAMP(2-) + Water -> 2-deoxyadenosine + hydrogenphosphate in the cytosol. 5-Nucleotidase (dAMP) (EC 3.1.3.5, 3.1.3.89), encoded by Clostridium_isatidis_DSM_15098__.RAST.CDS.554.
- ATP + GMP <-> ADP + GDP in the cytosol. Guanylate Kinase (GMP:ATP) (EC 2.7.4.8), encoded by Clostridium_isatidis_DSM_15098__.RAST.CDS.1150.
- GMP + 2 proton + Nicotinamide adenine dinucleotide phosphate - reduced -> IMP + Nicotinamide adenine dinucleotide phosphate + Ammonium in the cytosol. GMP Reductase (EC 1.7.1.7), encoded by Clostridium_isatidis_DSM_15098__.RAST.CDS.2134.
- Water + IMP + Nicotinamide adenine dinucleotide -> proton + Nicotinamide adenine dinucleotide - reduced + Xanthosine 5-phosphate in the cytosol. IMP Dehydrogenase (EC 1.1.1.205), encoded by Clostridium_isatidis_DSM_15098__.RAST.CDS.382.
- ATP + L-glutamine + Water + Xanthosine 5-phosphate -> AMP + L-glutamate + GMP + 2 proton + Diphosphate in the cytosol. GMP Synthase (EC 6.3.5.2), encoded by Clostridium_isatidis_DSM_15098__.RAST.CDS.383.
- GMP + Water -> Guanosine + hydrogenphosphate in the cytosol. 5-Nucleotidase (GMP) (EC 3.1.3.5), encoded by Clostridium_isatidis_DSM_15098__.RAST.CDS.554.
- Water + Xanthosine 5-phosphate -> hydrogenphosphate + xanthosine in the cytosol. 5-Nucleotidase (XMP) (EC 3.1.3.5), encoded by Clostridium_isatidis_DSM_15098__.RAST.CDS.554.
- dGMP + Water -> Deoxyguanosine + hydrogenphosphate in the cytosol. 5-Nucleotidase (dGMP) (EC 3.1.3.5, 3.1.3.89), encoded by Clostridium_isatidis_DSM_15098__.RAST.CDS.554.
- ATP + Deoxyguanosine -> ADP + dGMP + proton in the cytosol. ATP:Deoxyguanosine 5-Phosphotransferase (EC 2.7.1.113), encoded by Clostridium_isatidis_DSM_15098__.RAST.CDS.1822 and Clostridium_isatidis_DSM_15098__.RAST.CDS.1822.